Organism: Methylobacterium nonmethylotrophicum. Proteins placed by automatic annotation (unreviewed entries).

Sub-pathway: (S)-allantoin from urate
Step 1 of 3: factor independent urate hydroxylase (EC 1.7.3.3). Genes: pucL (EU555_02360, A0A4Z0NY45)
  urate + O2 + H2O = 5-hydroxyisourate + H2O2 [RHEA:21368]

Not placed at a step:
Other members. Genes: puuE (EU555_32395, A0A4Z0NFZ3)

Pathway: urate degradation (purine metabolism) in Methylobacterium nonmethylotrophicum.
